Organism: Mus musculus (translated from human by orthology)
Modification: ubiquitination

Substrates and sites (the sources may list a subunit or partner of the modifying enzyme):
Glyr1: Lys331 [SIGNOR; PMID 25278611]; Lys488 [SIGNOR; PMID 25278611]; Lys498 [SIGNOR; PMID 25278611]; Lys528 [SIGNOR; PMID 25278611]

Enzyme: Rnf31
Protein name: E3 ubiquitin-protein ligase RNF31